Organism: Iodidimonas nitroreducens. Proteins placed by automatic annotation (unreviewed entries).

Sub-pathway: thiamine phosphate from 4-amino-2-methyl-5-diphosphomethylpyrimidine and 4-methyl-5-(2-phosphoethyl)-thiazole
Step 1 of 1: thiamine phosphate synthase (EC 2.5.1.3). Genes: thiE (JCM17846_20960, A0A5A7N9F7)
  2-[(2R,5Z)-2-carboxy-4-methylthiazol-5(2H)-ylidene]ethyl phosphate + 4-amino-2-methyl-5-(diphosphooxymethyl)pyrimidine + 2 H(+) = thiamine phosphate + CO2 + diphosphate [RHEA:47844]
  2-(2-carboxy-4-methylthiazol-5-yl)ethyl phosphate + 4-amino-2-methyl-5-(diphosphooxymethyl)pyrimidine + 2 H(+) = thiamine phosphate + CO2 + diphosphate [RHEA:47848]
  4-methyl-5-(2-phosphooxyethyl)-thiazole + 4-amino-2-methyl-5-(diphosphooxymethyl)pyrimidine + H(+) = thiamine phosphate + diphosphate [RHEA:22328]

Not placed at a step:
Member: phosphomethylpyrimidine synthase (EC 4.1.99.17). Genes: thiC (JCM17846_32020, A0A5A7NDD5)
  5-amino-1-(5-phospho-beta-D-ribosyl)imidazole + S-adenosyl-L-methionine = 4-amino-2-methyl-5-(phosphooxymethyl)pyrimidine + CO + 5'-deoxyadenosine + formate + L-methionine + 3 H(+) [RHEA:24840]
Member: thiazole synthase (EC 2.8.1.10). Genes: thiG (JCM17846_07930, A0A5A7N4D7)
  [ThiS sulfur-carrier protein]-C-terminal-Gly-aminoethanethioate + 2-iminoacetate + 1-deoxy-D-xylulose 5-phosphate = [ThiS sulfur-carrier protein]-C-terminal Gly-Gly + 2-[(2R,5Z)-2-carboxy-4-methylthiazol-5(2H)-ylidene]ethyl phosphate + 2 H2O + H(+) [RHEA:26297]
Other members. Genes: JCM17846_26600 (A0A5A7NA50), JCM17846_26610 (A0A5A7ND25)

Pathway: thiamine diphosphate biosynthesis (cofactor biosynthesis) in Iodidimonas nitroreducens.
